Organism: Hordeum vulgare
Source: MapMan bin assignment (PLAZA 5.0)

Genes assigned to this bin (1):
- Horvu_MOREX_1H01G485900

MapMan bin: Lipid metabolism > lipid trafficking > fatty acid transporter (ABCA)
Identifier: 5.8.5
Parent bin: Lipid metabolism > lipid trafficking
